Organism: Anopheles darlingi. Proteins placed by automatic annotation (unreviewed entries).

Sub-pathway: D-glyceraldehyde 3-phosphate and glycerone phosphate from D-glucose
Step 1 of 4: hexokinase (EC 2.7.1.1); glucokinase (EC 2.7.1.2); mannokinase (EC 2.7.1.7). Genes: ADAC004619 (W5JL71)
  D-glucose + ATP = D-glucose 6-phosphate + ADP + H(+) [RHEA:17825]
  a D-hexose + ATP = a D-hexose 6-phosphate + ADP + H(+) [RHEA:22740]
  D-fructose + ATP = D-fructose 6-phosphate + ADP + H(+) [RHEA:16125]
  D-mannose + ATP = D-mannose 6-phosphate + ADP + H(+) [RHEA:11028]
Step 2 of 4: glucose-6-phosphate isomerase (EC 5.3.1.9). Genes: pgi (W5JUJ0)
  alpha-D-glucose 6-phosphate = beta-D-fructose 6-phosphate [RHEA:11816]
Step 3 of 4: 6-phosphofructokinase (EC 2.7.1.11). Genes: ADAC000647 (W5JTT0)
  beta-D-fructose 6-phosphate + ATP = beta-D-fructose 1,6-bisphosphate + ADP + H(+) [RHEA:16109]
Step 4 of 4: fructose-bisphosphate aldolase (EC 4.1.2.13). Genes: ADAC003632 (W5JKF9)
  beta-D-fructose 1,6-bisphosphate = D-glyceraldehyde 3-phosphate + dihydroxyacetone phosphate [RHEA:14729]

Sub-pathway: D-glyceraldehyde 3-phosphate from glycerone phosphate
Step 1 of 1: triose-phosphate isomerase (EC 5.3.1.1). Genes: ADAC009228 (W5J8Q9)
  D-glyceraldehyde 3-phosphate = dihydroxyacetone phosphate [RHEA:18585]

Sub-pathway: pyruvate from D-glyceraldehyde 3-phosphate
Step 1 of 5: glyceraldehyde-3-phosphate dehydrogenase (phosphorylating) (EC 1.2.1.12); glyceraldehyde-3-phosphate dehydrogenase (NAD(P)(+)) (phosphorylating) (EC 1.2.1.59). Genes: ADAC011184 (A0A2K6VBA7)
  D-glyceraldehyde 3-phosphate + phosphate + NAD(+) = (2R)-3-phospho-glyceroyl phosphate + NADH + H(+) [RHEA:10300]
Step 2 of 5: phosphoglycerate kinase (EC 2.7.2.3). Genes: ADAC006438 (W5JCX3)
  (2R)-3-phosphoglycerate + ATP = (2R)-3-phospho-glyceroyl phosphate + ADP [RHEA:14801]
Step 5 of 5: pyruvate kinase (EC 2.7.1.40). Genes: ADAC003117 (W5JLV6)
  pyruvate + ATP = phosphoenolpyruvate + ADP + H(+) [RHEA:18157]

Not placed at a step:
Other members. Genes: ADAC002385 (W5JR97)

Pathway: glycolysis (carbohydrate degradation) in Anopheles darlingi.
